Organism: Homo sapiens
Evidence: text mining, prediction, high-throughput screens or automatic expansion of pathway diagrams; not curated as such by hand

Text-mined or predicted regulation:
HES1 (Transcription factor HES-1) represses transcription of [this gene product] [GEREDB; PMID 19756378]
NFKBIB (NF-kappa-B inhibitor beta) induces transcription of [this gene product] [ExTRI; PMID 18769717]
Transcription factors without a cited paper, each regulates transcription of [this gene product]: BATF, BCL11A, CHD2, EBF1, EP300, IRF4, MEF2A, MEF2C, NFKB1, PAX5, POU2F2, RAD21, RFX5, RXRA, SMC3, TBP [ENCODE-distal]; BRF2, MBD1 [ReMap, DoRothEA confidence D]; CEBPA, E2F1, EGR1, ESR1, ETS1, FOXA1, GATA2, HNF4A, PRDM14, STAT1, TFAP2C [PAZAR, DoRothEA confidence D]; CTCF, SPI1 [ENCODE-distal, PAZAR, DoRothEA confidence D]; E2F4, TFAP2A [RegNetwork, TRED, DoRothEA confidence D]; FOS [JASPAR, PAZAR, DoRothEA confidence C]; STAT3 [ENCODE-distal, ENCODE-proximal]

Target: PRNP
Identifier: F7VJQ1
Protein name: Alternative prion protein